Organism: Cucumis sativus L.
Source: MapMan bin assignment (PLAZA 5.0)

Genes assigned to this bin (3):
- CsaV3_2G017660
- CsaV3_3G026420
- CsaV3_6G042420

MapMan bin: Amino acid metabolism > biosynthesis > shikimate family > shikimate pathway > shikimate kinase
Identifier: 4.1.5.1.4
Parent bin: Amino acid metabolism > biosynthesis > shikimate family > shikimate pathway
